AGORA2 Clostridium citroniae WAL 17108: Methionine and cysteine metabolism
Organism: Clostridium citroniae WAL 17108
17 reactions and 30 genes.

reaction | equation | compartment | EC | gene rule | PMID
AHC: Adenosylhomocysteinase | S-Adenosyl-L-homocysteine + H2O ⇌ Adenosine + L-homocysteine | cytosol | 3.3.1.1 | g.27477.CDS.1932 | -
AHSERL3: O-Acetyl-L-homoserine acetate-lyase | O-Acetyl-L-homoserine + Reduced thioredoxin + thiosulfate(2-) ⇌ Acetate + H+ + L-homocysteine + Sulfite + Oxidized thioredoxin | cytosol | 2.5.1.49 | 742733.3.peg.1390 or 742733.3.peg.1410 or 742733.3.peg.3738 or 742733.3.peg.6151 | -
CYSS3r: cysteine synthase (Thiosulfate) | O-Acetyl-L-serine + Reduced thioredoxin + thiosulfate(2-) ⇌ Acetate + L-cysteine + H+ + Sulfite + Oxidized thioredoxin | cytosol | 2.5.1.47 | 742733.3.peg.5766 | -
METSOXR1r: L-methionine-S-oxide reductase, reversible | L-Methionine Sulfoxide + Reduced thioredoxin ⇌ H2O + L-methionine + Oxidized thioredoxin | cytosol | 1.8.4.13, 1.8.4.14 | g.27477.CDS.3001 | -
METAT: Methionine Adenosyltransferase | ATP + H2O + L-methionine → S-Adenosyl-L-methionine + phosphate + Diphosphate | cytosol | 2.5.1.6 | g.27477.CDS.2474 | -
CYSTS: Cystathionine Beta-Synthase | L-homocysteine + L-serine → L-cystathionine + H2O | cytosol | 4.2.1.22 | 742733.3.5766_5.peg | -
CYSTL: cystathionine b-lyase | L-cystathionine + H2O → L-homocysteine + Ammonium + Pyruvate | cytosol | 4.4.1.8 | 742733.3.2832_12.peg | -
METS: Methionine Synthase | 5-Methyltetrahydrofolate + L-homocysteine → H+ + L-methionine + 5,6,7,8-Tetrahydrofolate | cytosol | 2.1.1.13 | 742733.3.494.peg | -
AHCYSNS_r: S-adenosylhomocysteine nucleosidase reversible | S-Adenosyl-L-homocysteine + H2O ⇌ Adenine + S-Ribosyl-L-homocysteine | cytosol | 3.2.2.9 | (g.27477.CDS.6169 or g.27477.CDS.5889) and (g.27477.CDS.5889 or g.27477.CDS.6169) | -
RHCCE: S-ribosylhomocysteine cleavage enzyme | S-Ribosyl-L-homocysteine → 4,5-dihydroxy-2,3-pentanedione + L-homocysteine | cytosol | 4.4.1.21 | g.27477.CDS.2637 | -
AHSERL2: O-acetylhomoserine (thiol)-lyase | O-Acetyl-L-homoserine + Hydrogen sulfide → Acetate + H+ + L-homocysteine | cytosol | 2.5.1.49 | 742733.3.1390.peg or 742733.3.1410.peg or 742733.3.3738.peg or 742733.3.6151.peg | -
HSST: homoserine O-succinyltransferase | L-homoserine + Succinyl-CoA → CoA + O-Succinyl-L-homoserine | cytosol | 2.3.1.46 | 742733.3.3196.peg | -
SHSL2: O-succinylhomoserine lyase (H2S), irreversible | Hydrogen sulfide + O-Succinyl-L-homoserine → H+ + L-homocysteine + Succinate | cytosol | 4.2.99.9 | g.27477.CDS.3983 or g.27477.CDS.6165 or g.27477.CDS.1944 or g.27477.CDS.1379 | -
MCLOR: 3-Mercaptolactate:NAD+ Oxidoreductase | 3-Mercaptolactate + NAD+ ⇌ H+ + 3-mercaptopyruvate + NADH | cytosol | 1.1.1.27 | g.27477.CDS.4610 | -
SERATi: Serine acetyltransferase (EC 2.3.1.30) | Acetyl-CoA + L-serine → O-Acetyl-L-serine + CoA | cytosol | 2.3.1.30 | 742733.3.2139_1.peg or 742733.3.2737_4.peg | -
CYSS: cysteine synthase | O-Acetyl-L-serine + Hydrogen sulfide → Acetate + L-cysteine + H+ | cytosol | 2.5.1.47 | 742733.3.5766_5.peg | -
r0060: L-Serine Ammonia-Lyase Ec:4.3.1.17 | L-serine → Ammonium + Pyruvate | cytosol | 4.3.1.17 | (g.27477.CDS.2761 or g.27477.CDS.659) and (g.27477.CDS.2922 or g.27477.CDS.770) | -

Genes: g.27477.CDS.1932, g.27477.CDS.6169, g.27477.CDS.5889, 742733.3.1390.peg, 742733.3.1410.peg, 742733.3.3738.peg, 742733.3.6151.peg, 742733.3.peg.1390, 742733.3.peg.1410, 742733.3.peg.3738, 742733.3.peg.6151, 742733.3.5766_5.peg, 742733.3.peg.5766, 742733.3.2832_12.peg, 742733.3.3196.peg, g.27477.CDS.4610, g.27477.CDS.2474, 742733.3.494.peg, g.27477.CDS.3001, g.27477.CDS.2637, 742733.3.2139_1.peg, 742733.3.2737_4.peg, g.27477.CDS.3983, g.27477.CDS.6165, g.27477.CDS.1944, g.27477.CDS.1379, g.27477.CDS.2761, g.27477.CDS.659, g.27477.CDS.2922, g.27477.CDS.770